Biotin biosynthesis in Saccharopolyspora shandongensis

Class: Cofactor biosynthesis. Proteins placed by automatic annotation (unreviewed entries).

Sub-pathway: 7,8-diaminononanoate from 8-amino-7-oxononanoate (SAM route)
Step 1 of 1: adenosylmethionine--8-amino-7-oxononanoate transaminase (EC 2.6.1.62). Genes: bioA (SAMN05216215_101359, A0A1H3DD55)
  (8S)-8-amino-7-oxononanoate + S-adenosyl-L-methionine = S-adenosyl-4-methylsulfanyl-2-oxobutanoate + (7R,8S)-7,8-diammoniononanoate [RHEA:16861]

Sub-pathway: biotin from 7,8-diaminononanoate
Step 1 of 2: dethiobiotin synthase (EC 6.3.3.3). Genes: bioD (SAMN05216215_101361, A0A1H3DF71)
  (7R,8S)-7,8-diammoniononanoate + CO2 + ATP = (4R,5S)-dethiobiotin + ADP + phosphate + 3 H(+) [RHEA:15805]
Step 2 of 2: biotin synthase (EC 2.8.1.6). Genes: bioB (SAMN05216215_101358, A0A1H3DCM0)
  (4R,5S)-dethiobiotin + (sulfur carrier)-SH + 2 reduced [2Fe-2S]-[ferredoxin] + 2 S-adenosyl-L-methionine = (sulfur carrier)-H + biotin + 2 5'-deoxyadenosine + 2 L-methionine + 2 oxidized [2Fe-2S]-[ferredoxin] [RHEA:22060]
